Organism: Beta vulgaris

Inferred computationally, by protein orthology, from the curated rice pathway; names of forms and residue numbers follow that pathway's proteins.

Steps:

Step 1: Conversion of L-Cys to L-Ala
Inputs: a protein L-cysteine + L-Cys
Outputs: L-Ala + a protein-S-sulfanylcysteine
Location: mitochondrial matrix
Catalysed by: BVRB_6g137270, cysteine desulfurase activity (EC 2.8.1.7)
Where:
  L-Cys = L-cysteine zwitterion
  L-Ala = L-alanine zwitterion

Participating genes (1): BVRB_6g137270

These steps make up the pathway: Alanine biosynthesis III
Plant Reactome R-BVU-1119319; GO: alanine biosynthetic process (GO:0006523)

Part of: Amino acid biosynthesis